Carbohydrate-active enzymes of one genome, by CAZy family (locus or protein name [GenBank protein]).
Glycoside Hydrolases (GH) in 64 proteins; GlycosylTransferases (GT) in 46 proteins; Carbohydrate Esterases (CE) in 7 proteins; Carbohydrate-Binding Modules (CBM) in 11 proteins

GH1 (7): V1587_18705 [XJD11642.1]; V1587_19810 [XJD11846.1]; V1587_09270 [XJD13870.1]; V1587_20550 (BglA) [XJD11982.1]; V1587_03030 [XJD12721.1]; V1587_17420 (AscB) [XJD11407.1]; V1587_16960 [XJD11317.1]
GH2 (3): V1587_13855 [XJD10741.1]; V1587_07490 [XJD13547.1]; V1587_09250 [XJD13866.1]
GH3 (3): V1587_17380 (BglX) [XJD11399.1]; V1587_11810 [XJD10351.1]; V1587_10875 (NagZ) [XJD14253.1]
GH4 (3): V1587_02895 [XJD12695.1]; V1587_11590 [XJD10311.1]; V1587_18915 [XJD11684.1]
GH5 (2): V1587_01555 [XJD12463.1]; V1587_05275 [XJD13130.1]
GH8 (2): V1587_01670 [XJD14182.1]; V1587_01630 (BcsZ) [XJD14180.1]
GH13 (6): V1587_03535 [XJD12818.1]; V1587_13760 (TreY) [XJD10722.1]; V1587_13300 [XJD10638.1]; V1587_16465 (AmyA) [XJD14296.1]; V1587_05105 (TreC) [XJD13100.1]; V1587_14735 [XJD10908.1]
GH18 (1): V1587_11430 [XJD10279.1]
GH18+CBM5+CBM5 (1): V1587_09655 [XJD13946.1]
GH19+CBM73 (1): V1587_09665 [XJD13948.1]
GH20 (1): V1587_05125 [XJD13103.1]
GH23 (5): V1587_09660 (IagB) [XJD13947.1]; V1587_15640 (EmtA) [XJD11075.1]; V1587_05775 (SltY) [XJD13223.1]; V1587_20790 (MltC) [XJD14331.1]; V1587_19055 (MltF) [XJD11712.1]
GH23+CBM50+CBM50 (1): V1587_06730 (MltD) [XJD13401.1]
GH24 (1): V1587_11155 [XJD10229.1]
GH31 (2): V1587_03160 (YicI) [XJD12746.1]; V1587_09315 [XJD13879.1]
GH32 (2): V1587_17270 [XJD11379.1]; V1587_13920 [XJD10753.1]
GH36 (2): V1587_21565 [XJD12172.1]; V1587_02375 [XJD12599.1]
GH37 (2): V1587_01560 [XJD12464.1]; V1587_15620 [XJD11071.1]
GH38 (1): V1587_08770 (MngB) [XJD13779.1]
GH43 (1): V1587_06260 [XJD13316.1]
GH65 (1): V1587_14700 [XJD10901.1]
GH73 (2): V1587_03540 [XJD12819.1]; V1587_10740 (FlgJ) [XJD14146.1]
GH77 (1): V1587_01230 (MalQ) [XJD12405.1]
GH102 (1): V1587_20205 (MltA) [XJD11921.1]
GH103 (1): V1587_19720 (MltB) [XJD11828.1]
GH186 (2): V1587_10585 (MdoG) [XJD14115.1]; V1587_13365 [XJD10650.1]
GHnc (3): V1587_02925 [XJD12701.1]; V1587_22160 [XJD14461.1]; V1587_22385 [XJD14532.1]
GT2 (14): V1587_16480 [XJD11230.1]; V1587_01370 [XJD12431.1]; V1587_03280 [XJD12769.1]; V1587_17115 (WcaA) [XJD11348.1]; V1587_13825 [XJD10735.1]; V1587_16985 [XJD11322.1]; V1587_20885 (PgaC) [XJD12043.1]; V1587_03310 [XJD12775.1]; V1587_01445 (ArnC) [XJD14175.1]; V1587_10590 (MdoH) [XJD14116.1]; V1587_03270 [XJD12767.1]; V1587_01640 (BcsA) [XJD12478.1]; V1587_03355 [XJD12784.1]; V1587_17095 (WcaE) [XJD11344.1]
GT4 (5): V1587_03290 [XJD12771.1]; V1587_03350 [XJD12783.1]; V1587_17040 (WcaL) [XJD11333.1]; V1587_17070 (WcaI) [XJD11339.1]; V1587_03285 [XJD12770.1]
GT5 (1): V1587_01270 (GlgA) [XJD14172.1]
GT9 (3): V1587_03295 (RfaQ) [XJD12772.1]; V1587_03320 (RfaC) [XJD12777.1]; V1587_03325 (RfaF) [XJD12778.1]
GT19 (1): V1587_06580 (LpxB) [XJD13377.1]
GT20 (1): V1587_16195 (OtsA) [XJD11181.1]
GT25 (1): V1587_12685 [XJD10518.1]
GT26 (1): V1587_01960 (WecG) [XJD12526.1]
GT28 (1): V1587_06160 (MurG) [XJD13296.1]
GT30 (1): V1587_03275 (WaaA) [XJD12768.1]
GT35 (3): V1587_01235 (MalP) [XJD12406.1]; V1587_01265 (GlgP) [XJD12412.1]; V1587_14635 [XJD10888.1]
GT41 (1): V1587_16435 [XJD11224.1]
GT51 (4): V1587_01135 (MrcA) [XJD12386.1]; V1587_00300 (MtgA) [XJD12232.1]; V1587_18900 (PbpC) [XJD11681.1]; V1587_06425 (MrcB) [XJD13346.1]
GT56 (1): V1587_01970 [XJD12528.1]
GT83 (1): V1587_01430 (ArnT) [XJD12442.1]
GT85 (1): V1587_14365 [XJD10838.1]
GT119 (2): V1587_08425 (MrdB) [XJD13723.1]; V1587_06155 (FtsW) [XJD13295.1]
GT120 (1): V1587_01965 (WzyE) [XJD12527.1]
GT121 (1): V1587_03305 [XJD12774.1]
GT130 (1): V1587_16980 (WzY) [XJD11321.1]
GTnc (1): V1587_17105 (WcaC) [XJD11346.1]
CE4 (1): V1587_10250 (PuuE) [XJD14250.1]
CE4+GH153 (1): V1587_20880 (PgaB) [XJD12042.1]
CE8 (1): V1587_08950 [XJD13807.1]
CE9 (2): V1587_08575 (NagA) [XJD13743.1]; V1587_21540 (NagA) [XJD12167.1]
CE11 (1): V1587_06190 (LpxC) [XJD13302.1]
CEnc (1): V1587_11595 (ChbG) [XJD10312.1]
CBM34+GH13 (1): V1587_07170 (MalZ) [XJD13485.1]
CBM48+GH13 (4): V1587_13755 (GlgX) [XJD10721.1]; V1587_01280 (GlgX) [XJD12414.1]; V1587_13765 (TreZ) [XJD10723.1]; V1587_01285 (GlgB) [XJD12415.1]
CBM50 (3): V1587_19965 (NlpD) [XJD11876.1]; V1587_15975 (MepM) [XJD11139.1]; V1587_20485 (ActS) [XJD11970.1]

This is Enterobacter sp. ECC-249.